Streptomycin biosynthesis in Sphingobacterium daejeonense
Subsystem of 371142.5 (emmamglass/ProbioticsAndWomensHealth), a genome-scale metabolic model of Sphingobacterium daejeonense. It holds 6 reactions and 24 genes.
The model file names no subsystems; reactions are grouped by the subsystem or pathway that their identifiers have in BiGG, VMH, KEGG or MetaCyc, so a group may be only a fragment of its pathway.
Identifiers like spsc:E2P86_13585 are KEGG genes, often of other species, which seem to stand in for this genome's matching genes.

1. myo-Inositol:NAD+ 2-oxidoreductase (rxn00879_c), EC 1.1.1.18
   L-Inositol + NAD ⇌ 2-Inosose + NADH + H+  (cytosol)
   Genes: spsc:E2P86_13585 or gim:F1728_21700 or sdj:NCTC13534_04016 or ocn:CUC15_16800 or arf:AR1Y2_0342 or beo:BEH_02285 or gim:F1728_28710 or plh:VT85_08435 or run:DR864_20120 or sdj:NCTC13534_01469 or stha:NCTC11429_01064

2. Hexokinase (rxn34232_c), EC 2.7.1.1, 2.7.1.2
   ATP + D-Glucose ⇌ D-glucose-6-phosphate + ADP + H+  (cytosol)
   Genes: smiz:4412673_02990 or ccz:CCALI_00205 or sdj:NCTC13534_03467 or myl:C3E77_01360 or nmk:CHR53_26065

3. Dttp:Alpha-D-Glucose-1-Phosphate Thymidylyltransferase (rxn33715_c), EC 2.7.7.24
   Glucose-1-phosphate + TTP ⇌ PPi + dTDPglucose  (cytosol)
   Genes: xyl:ET495_09035 or sdj:NCTC13534_05300 or lil:LA_3802

4. Dtdp-Glucose 4,6-Dehydratase (rxn33182_c), EC 4.2.1.46
   dTDPglucose → H2O + dTDP-4-oxo-6-deoxy-D-glucose  (cytosol)
   Genes: sdj:NCTC13534_05147 or sdj:NCTC13534_05303

5. dTDP-4-dehydro-6-deoxy-D-glucose 3,5-epimerase (rxn02000_c), EC 5.1.3.13
   dTDP-4-oxo-6-deoxy-D-glucose ⇌ dTDP-4-oxo-L-rhamnose  (cytosol)
   Genes: sdj:NCTC13534_05302

6. Dtdp-4-Dehydrorhamnose Reductase (rxn32259_c), EC 1.1.1.133
   dTDP-4-oxo-L-rhamnose + NADPH + H+ ⇌ dTDP-rhamnose + NADP  (cytosol)
   Genes: sdj:NCTC13534_05301 or sdj:NCTC13534_00753